# Degradation of flavonoids - Halorubrum sp. PV6
KEGG pathway halp00946
Organism: Halorubrum sp. PV6 (Prokaryotes > Archaea > Methanobacteriota > Halorubrum)
Genes are placed on KEGG's reference pathway by orthology. The organism may not use every step.
Class: Metabolism > Biosynthesis of other secondary metabolites

Flavonoids are polyphenolic compounds with the C6-C3-C6 skeleton structure. Natural flavonoids, including their O-glycoside and C-glycoside forms, are synthesized as plant secondary metabolites and thus ubiquitously found in foods of plant origin. Because of the potential health benefits of dietary flavonoids, there has been much interest in characterizing the involvement of gut microbiome and identifying key metabolites and their interactions. For example, equol metabolized from soy products is known to have estrogenic activity.

Reactions
Daidzin => Daidzein. Daidzin + H2O <=> Daidzein + beta-D-Glucose (R13051, EC 3.2.1.21). Catalysed by beta-glucosidase: DOS48_11575.
Genistin => Genistein. Genistin + H2O <=> Genistein + beta-D-Glucose (R13052, EC 3.2.1.21). Catalysed by beta-glucosidase: DOS48_11575.
Isoquercitrin => Quercetin. Isoquercitrin + H2O <=> Quercetin + beta-D-Glucose (R13065, EC 3.2.1.21). Catalysed by beta-glucosidase: DOS48_11575.
Naringenin 7-O-beta-D-glucoside => Naringenin. Naringenin 7-O-beta-D-glucoside + H2O <=> Naringenin + beta-D-Glucose (R13081, EC 3.2.1.21). Catalysed by beta-glucosidase: DOS48_11575.

Compounds on the reference map, across all species
Oxaloacetate; Quercetin; Naringenin; 4-Hydroxyphenylacetate; Phloretin; Dihydrokaempferol; 3,4-Dihydroxyphenylacetate; Apigenin; Luteolin; Taxifolin; Phloretate; Phloroglucinol; Isoquercitrin; Rutin; Eriodictyol; Kaempferol; Genistein; Naringenin 7-O-beta-D-glucoside; Genistin; Naringin; Daidzein; Daidzin; 3,4-Dihydroxyphenylpropanoate; Puerarin; 4-Hydroxycinnamoylmethane; Equol; Dihydrogenistein; Alphitonin; Maesopsin; (R)-Dihydrodaidzein; (S)-Dihydrodaidzein; (3S,4R)-Tetrahydrodaidzein; O-Desmethylangolensin; 6'-Hydroxy-O-desmethylangolensin; 3-Hydroxyphloretin; 5,7,8-Trihydroxy-2-(4-hydroxyphenyl)-2,3-dihydro-4H-chromen-4-one; (2E,4E)-2,4-Dihydroxy-4-[6-(4-hydroxyphenyl)-2,4-dioxodihydro-2H-pyran-3(4H)-ylidene]but-2-enoate; 5-(4-Hydroxyphenyl)-3-oxovalero-delta-lactone; 5-Hydroxy-5-(4-hydroxyphenyl)-3-oxopentanoate; 4-Hydroxy-4-(4-hydroxyphenyl)-butan-2-one

Related pathways
Citrate cycle (TCA cycle)
